Pathway: beta-Alanine metabolism - Belliella baltica
KEGG pathway bbd00410
Organism: Belliella baltica (Prokaryotes > Bacteria > Bacteroidota > Belliella)
Genes are placed on KEGG's reference pathway by orthology. The organism may not use every step.
Class: Metabolism > Metabolism of other amino acids

Reactions
* Propanoyl-CoA <=> Propenoyl-CoA. Propanoyl-CoA + Oxygen <=> Propenoyl-CoA + Hydrogen peroxide (R12356, EC 1.3.3.6). Catalysed by acyl-CoA oxidase: Belba_3185.
* beta-Alanine => Pantothenate. ATP + (R)-Pantoate + beta-Alanine <=> AMP + Diphosphate + Pantothenate (R02473, EC 6.3.2.1). Catalysed by pantoate--beta-alanine ligase: Belba_1064.
* L-Aspartate => beta-Alanine. L-Aspartate <=> beta-Alanine + CO2 (R00489, EC 4.1.1.11). Catalysed by aspartate 1-decarboxylase: Belba_1063; tyrosine decarboxylase / aspartate 1-decarboxylase: Belba_0914.
* 3-Aminopropanal => beta-Alanine. 3-Aminopropanal + NAD+ + H2O <=> beta-Alanine + NADH + H+ (R00904, EC 1.2.1.3). Catalysed by aldehyde dehydrogenase (NAD+): Belba_1387.
* 4-Aminobutyraldehyde => 4-Aminobutanoate. 4-Aminobutyraldehyde + NAD+ + H2O <=> 4-Aminobutanoate + NADH + H+ (R02549, EC 1.2.1.3). Catalysed by aldehyde dehydrogenase (NAD+): Belba_1387.
